Pyridoxal 5'-phosphate salvage in Aureobasidium subglaciale EXF-2481

Class: Cofactor metabolism. Proteins placed by automatic annotation (unreviewed entries).

Sub-pathway: pyridoxal 5'-phosphate from pyridoxine 5'-phosphate
Step 1 of 1: pyridoxal 5'-phosphate synthase (EC 1.4.3.5). Genes: AUEXF2481DRAFT_64409 (A0A074YG07)
  pyridoxine 5'-phosphate + O2 = pyridoxal 5'-phosphate + H2O2 [RHEA:15149]
  pyridoxamine 5'-phosphate + O2 + H2O = pyridoxal 5'-phosphate + H2O2 + NH4(+) [RHEA:15817]

Not placed at a step:
Other members. Genes: AUEXF2481DRAFT_38813 (A0A074YKF7)
